trans-zeatin biosynthesis

Organism: Panicum virgatum
Source: SwitchgrassCyc enzyme list, placed on PMN pathways by enzyme name (computationally predicted pathway/genome database)

Identifier: PWY-2681
Synonyms: trans-cytokinin biosynthesis; AMP-dependent cytokinin biosynthesis
Pathway class: Cytokinin Biosynthesis
Evidence in the reference record: computational

Summary (from the reference record of this pathway):
General Background Cytokinins play important physiological roles in plants, from promotion of cell division, to release of lateral buds from apical dominance or delay of senescence. Although their biological activity, signal transduction and metabolism have long been studied, much remains to be uncovered of their genetics and biosynthesis [PMID 11337393]. The natural cytokinins are adenine derivatives and can be classified by the configuration of their N6-side chain as either isoprenoid or aromatic cytokinins. The most prevalent cytokinins by far are those with an unsaturated isoprenoid side chain, and in particular those with a trans-hydroxylated N6-side chain, such as trans-zeatin and its derivatives. In terms of biological activity, it would seem that, at least in the plant Arabidopsis thaliana, two cytokinin species: trans-zeatin (tZ) and N6-dimethylallyladenine (iP), are considered to be active forms. By contrast, cis-zeatin (cZ) exhibits only low or no activity in this plant. It has been suggested that cis-zeatin might contribute to the synthesis of trans-zeatin through interconversion by a zeatin cis-trans-isomerase [PMID 12231873]. The biosynthesis of cis-zeatin is described in cis-zeatin biosynthesis. Multiple routes have been proposed for the biosynthesis of trans-zeatin. One pathway is described here. A second, tRNA pathway has been proposed based on the discovery that some tRNA molecules contain an isopentenyl adenosine (iPA) residue at the site adjacent to the anticodon [PMID 402938]. The modification is catalyzed by an enzyme that has been identified in various organisms including Escherichia coli [PMID 4346747], Saccharomyces cerevisiae [PMID 4311031], Lactobacillus acidophilus [PMID 809333], Homo sapiens [PMID 11111046] and Zea mays [PMID 342386]. About This Pathway The pathway thought to produce the majority of de novo cytokinins utilizes dimethylallyl diphosphate and AMP, ADP or ATP as substrates, and proceeds via the intermediate N6-(Δ2-isopentenyl)-adenosine 5'-monophosphate. The isopentenyl group of dimethylallyl diphosphate is transferred to the N6 of AMP, ADP or ATP, resulting in the production of N6-(Δ2-isopentenyl)-adenosine 5'-monophosphate, N6-(Δ2-isopentenyl)-adenosine 5'-diphosphate and N6-(Δ2-isopentenyl)-adenosine 5'-triphosphate, respectively. These reactions are catalyzed by a single enzyme, adenylate isopentenyltransferase. In Arabidopsis thaliana seven IPT genes have been identified [PMID 11313355, 11479373, 12734720]. It has been shown that an enzyme encoded by the LOG gene removes the phosphoribosyl group from N6-(Δ2-isopentenyl)-adenosine 5'-monophosphate, producing N6-dimethylallyladenine, which can be converted to the active trans-zeatin by a single hydroxylation reaction [PMID 17287810]. In addition, another hydroxylase in known to act on N6-(Δ2-isopentenyl)-adenosine 5'-monophosphate, N6-(Δ2-isopentenyl)-adenosine 5'-diphosphate and N6-(Δ2-isopentenyl)-adenosine 5'-triphosphate, converting them to trans-zeatin ribosides [PMID 15280363]. Following the removal of the phosphate groups from the di- and tri-phosphate forms, the product, trans-zeatin riboside monophosphate, is converted to the active form by the LOG-encoded phosphoribohydrolase [PMID 17287810]. Two possible sources exist for the prenyl group: the mevalonate pathway (MVA) and the methylerythritol phosphate pathway (MEP). In Arabidopsis thaliana, the plastidic MEP pathway is at the origin of the trans-zeatin species, whereas the cis-zeatin derivatives use the cytosolic MVA pathway [PMID 14726522].

Steps:
1. H+ + prenyl diphosphate + ATP => N6-(Δ2-isopentenyl)-adenosine 5'-triphosphate + diphosphate (EC 2.5.1.112; RXN-4303)
   enzyme: dimethylallyl-diphosphate:ATP dimethylallyltransferase, encoded by Pavir.7KG000672, Pavir.2KG236400, Pavir.6NG165806, Pavir.2KG129700, Pavir.5NG458100, Pavir.3NG183048, Pavir.3KG288200, Pavir.7NG027300, Pavir.7NG084856, Pavir.5KG499800, Pavir.8NG284201, Pavir.2NG111692
2. N6-(Δ2-isopentenyl)-adenosine 5'-triphosphate + dioxygen + a reduced [NADPH-hemoprotein reductase] => trans-zeatin riboside triphosphate + an oxidized [NADPH-hemoprotein reductase] + H2O (EC 1.14.14; RXN-4304)
   enzyme: isopentenyladenosine-5'-triphosphate-hydroxylase, encoded by Pavir.4KG229710, Pavir.6NG135000, Pavir.2KG298300, Pavir.1KG324993, Pavir.5KG029200, Pavir.2NG322300
3. trans-zeatin riboside triphosphate + H2O => 2 H+ + trans-zeatin riboside diphosphate + phosphate (RXN-4310)
   no enzyme is linked to this step in the database
4. prenyl diphosphate + ADP => N6-(Δ2-isopentenyl)-adenosine 5'-diphosphate + diphosphate (EC 2.5.1.112; RXN-4305)
   enzyme: dimethylallyl-diphosphate:ADP dimethylallyltransferase, encoded by Pavir.7KG000672, Pavir.2KG236400, Pavir.6NG165806, Pavir.2KG129700, Pavir.5NG458100, Pavir.3NG183048, Pavir.3KG288200, Pavir.7NG027300, Pavir.7NG084856, Pavir.5KG499800, Pavir.8NG284201, Pavir.2NG111692
5. N6-(Δ2-isopentenyl)-adenosine 5'-diphosphate + dioxygen + a reduced [NADPH-hemoprotein reductase] => trans-zeatin riboside diphosphate + an oxidized [NADPH-hemoprotein reductase] + H2O (EC 1.14.14; RXN-4306)
   enzyme: isopentenyladenosine-5'-diphosphate-hydroxylase, encoded by Pavir.4KG229710, Pavir.6NG135000, Pavir.2KG298300, Pavir.1KG324993, Pavir.5KG029200, Pavir.2NG322300
6. trans-zeatin riboside diphosphate + H2O => H+ + trans-zeatin riboside monophosphate + phosphate (RXN-4312)
   no enzyme is linked to this step in the database
   follows step 3
7. prenyl diphosphate + AMP => N6-(Δ2-isopentenyl)-adenosine 5'-monophosphate + diphosphate (EC 2.5.1.27; RXN-4307)
   enzyme: dimethylallyl-diphosphate:AMP dimethylallyltransferase, encoded by Pavir.7KG000672, Pavir.7KG120325, Pavir.2KG236400, Pavir.6NG165806, Pavir.2KG169800, Pavir.2KG129700, Pavir.5NG305800, Pavir.5NG458100, Pavir.3NG183048, Pavir.9KG400801, Pavir.3KG288200, Pavir.7NG027300, Pavir.7NG149100, Pavir.7NG084856, Pavir.5KG499800, Pavir.5KG306500, Pavir.8NG284201, Pavir.9NG062341, Pavir.2NG111692, Pavir.2NG126100
8. N6-(Δ2-isopentenyl)-adenosine 5'-monophosphate + dioxygen + a reduced [NADPH-hemoprotein reductase] => trans-zeatin riboside monophosphate + an oxidized [NADPH-hemoprotein reductase] + H2O (EC 1.14.14; RXN-4308)
   enzyme: N6-(dimethylallyl)adenosine 5'-phosphate-hydroxylase, encoded by Pavir.4KG229710, Pavir.6NG135000, Pavir.2KG298300, Pavir.1KG324993, Pavir.5KG029200, Pavir.2NG322300
9. trans-zeatin riboside monophosphate + H2O => trans-zeatin + D-ribofuranose 5-phosphate (RXN-4314)
   enzyme: trans-zeatin riboside monophosphate phosphoribohydrolase, encoded by Pavir.7KG237610, Pavir.2KG394000, Pavir.1NG349100, Pavir.5NG442400, Pavir.5NG373900, Pavir.9KG015900, Pavir.9KG185300, Pavir.3NG258032, Pavir.9KG147800, Pavir.3NG178314, Pavir.9KG039900, Pavir.3KG206313, Pavir.3KG320400, Pavir.1KG387300, Pavir.7NG089300, Pavir.5KG399900, Pavir.9NG146500, Pavir.5KG480300, Pavir.2NG461900, Pavir.9NG297973, Pavir.9NG016600, Pavir.9NG583428
   follows step 6
10. N6-(Δ2-isopentenyl)-adenosine 5'-monophosphate + H2O => D-ribofuranose 5-phosphate + N6-dimethylallyladenine (EC 3.2.2; RXN-4313)
   no enzyme is linked to this step in the database
   follows step 7
11. N6-dimethylallyladenine + H2O + an oxidized electron carrier => trans-zeatin + a reduced two electron carrier (RXN-4317)
   no enzyme is linked to this step in the database

Genes (48): Pavir.7KG000672, Pavir.2KG236400, Pavir.6NG165806, Pavir.2KG129700, Pavir.5NG458100, Pavir.3NG183048, Pavir.3KG288200, Pavir.7NG027300, Pavir.7NG084856, Pavir.5KG499800, Pavir.8NG284201, Pavir.2NG111692, Pavir.4KG229710, Pavir.6NG135000, Pavir.2KG298300, Pavir.1KG324993, Pavir.5KG029200, Pavir.2NG322300, Pavir.7KG120325, Pavir.2KG169800, Pavir.5NG305800, Pavir.9KG400801, Pavir.7NG149100, Pavir.5KG306500, Pavir.9NG062341, Pavir.2NG126100, Pavir.7KG237610, Pavir.2KG394000, Pavir.1NG349100, Pavir.5NG442400, Pavir.5NG373900, Pavir.9KG015900, Pavir.9KG185300, Pavir.3NG258032, Pavir.9KG147800, Pavir.3NG178314, Pavir.9KG039900, Pavir.3KG206313, Pavir.3KG320400, Pavir.1KG387300, Pavir.7NG089300, Pavir.5KG399900, Pavir.9NG146500, Pavir.5KG480300, Pavir.2NG461900, Pavir.9NG297973, Pavir.9NG016600, Pavir.9NG583428
